# External stimuli response > pathogen > effector-triggered immunity (ETI) network > RIN4-RPM1 immune signalling > RIN4-protein kinase (RIPK)

Organism: Panicum hallii
Source: MapMan bin assignment (PLAZA 5.0)

Genes assigned to this bin (1):
- Pahal.9G583300

Identifier: 26.9.2.2.3
Parent bin: External stimuli response > pathogen > effector-triggered immunity (ETI) network > RIN4-RPM1 immune signalling
